# B2DBD9
Organism: Rattus norvegicus (translated from human by orthology)
Evidence: text mining, prediction, high-throughput screens or automatic expansion of pathway diagrams; not curated as such by hand
Identifier: B2DBD9

Text-mined or predicted regulation:
1. Cebpb (CCAAT/enhancer-binding protein beta) induces transcription of B2DBD9 [ExTRI, GEREDB; PMID 11012671, 16418324]
2. Ddit3 induces transcription of B2DBD9 [ExTRI; PMID 10510472, 10912181]
3. A0A0G2JSI8 regulates transcription of B2DBD9 [HTRIdb, RegNetwork, TRED, DoRothEA confidence D; PMID 20610535]
4. A6KC47 induces transcription of B2DBD9 [ExTRI, PAZAR, ReMap, DoRothEA confidence B; PMID 23087083]
5. Ascl1 (Achaete-scute homolog 1) induces transcription of B2DBD9 [ExTRI; PMID 20382226]
6. Atf3 (Cyclic AMP-dependent transcription factor ATF-3) induces transcription of B2DBD9 [ExTRI, ReMap, DoRothEA confidence D; PMID 23693077]
7. Bhlhe41 induces transcription of B2DBD9 [ExTRI; PMID 20006609]
8. Cebpd (CCAAT/enhancer-binding protein delta) induces transcription of B2DBD9 [ARACNe-GTEx, ExTRI, ReMap, DoRothEA confidence C; PMID 11012671]
9. Hes1 (Transcription factor HES-1) induces transcription of B2DBD9 [ExTRI; PMID 24894488]
10. Jun (Transcription factor Jun) induces transcription of B2DBD9 [ExTRI, ReMap, DoRothEA confidence D; PMID 21734453]
11. Litaf (Lipopolysaccharide-induced tumor necrosis factor-alpha factor homolog) induces transcription of B2DBD9 [ExTRI; PMID 15735726]
12. Mef2d induces transcription of B2DBD9 [ExTRI; PMID 24390737]
13. Nacc1 (Nucleus accumbens-associated protein 1) induces transcription of B2DBD9 [ExTRI; PMID 17804717]
14. Nfic induces transcription of B2DBD9 [ExTRI; PMID 17700520]
15. Nkx3-1 induces transcription of B2DBD9 [ExTRI; PMID 9405685]
16. Nr2c2 induces transcription of B2DBD9 [ExTRI; PMID 22396141]
17. Nr3c2 induces transcription of B2DBD9 [GEREDB; PMID 12969137]
18. Ovol1 induces transcription of B2DBD9 [ExTRI; PMID 16908841]
19. Pax5 induces transcription of B2DBD9 [ExTRI; PMID 23820005]
20. Runx1 induces transcription of B2DBD9 [ExTRI; PMID 21836608]
21. Spi1 induces transcription of B2DBD9 [ExTRI; PMID 12048180]
22. Transcription factors without a cited paper, each regulates transcription of B2DBD9: A0A0A0MY02, A6KCI3, Atf7, Bach2, Cdx2, Eomes, Etv1, Foxk2, Gata1, Hnf1b, Ikzf1, Irf1, Klf1, Lhx2, Meis2, Myod1, Nfe2, Nr1h2, Nrif1, Pax6, Pknox1, Prox1, Rxra, Smad3, Smad4, Sox13, Sox6, Tal1, Tcf7, Tcf7l2, Tead4, Zeb2, Zfp318, Zfp658, Znf24 [ReMap, DoRothEA confidence D]; A6IHU9 [HOCOMOCO, PAZAR, DoRothEA confidence C]; A6JL80, Crem, Fosl1 [ARACNe-GTEx, ReMap, DoRothEA confidence C]; Esr1, Ppara, Ppard, Rara [RegNetwork, TRED, DoRothEA confidence D]; Ets1 [ARACNe-GTEx, PAZAR, DoRothEA confidence D]; Fos [ENCODE-proximal, PAZAR, ReMap, DoRothEA confidence B]; Foxa1, Gata3, Hnf4a, Tfap2c [PAZAR, DoRothEA confidence D]; Gata2 [ENCODE-proximal, PAZAR, DoRothEA confidence D]; Nfe2l2 [JASPAR, ReMap, DoRothEA confidence C]; Rela [ARACNe-GTEx, KEGG, DoRothEA confidence D]; Taf1 [ENCODE-proximal]